Path2Models BMID000000140986: Fluorobenzoate degradation
Organism: Caulobacter sp. (strain K31)
2 reactions and 4 genes.
The model assigns no subsystems; reactions are grouped by the KEGG pathway of their KEGG reaction, so a group may be only a fragment of its pathway. Arrows are two-way because the pipeline did not curate directions.

reaction | equation | compartment | EC | gene rule | PMID
MNXR60665_i: 4-fluoromuconolactone lactonohydrolase | H2O + 4-Fluoromuconolactone <-> 2 H(+) + maleylacetate + fluoride | intracellular | 3.1.1.45 | Caul_0145 or Caul_0705 or Caul_0706 or Caul_5021 | -
MNXR60664_i: 5-fluoromuconolactone lactonohydrolase | H2O + 5-Fluoromuconolactone <-> 2 H(+) + maleylacetate + fluoride | intracellular | 3.1.1.45 | Caul_0145 or Caul_0705 or Caul_0706 or Caul_5021 | -

Genes: Caul_0145, Caul_0705, Caul_0706, Caul_5021